Malonyl-CoA biosynthesis in Venustampulla echinocandica

Class: Lipid metabolism. Proteins placed by automatic annotation (unreviewed entries).

Sub-pathway: malonyl-CoA from acetyl-CoA
Step 1 of 1: biotin carboxylase (EC 6.3.4.14); acetyl-CoA carboxylase (EC 6.4.1.2). Genes: BP5553_10399 (A0A370T974)
  N(6)-biotinyl-L-lysyl-[protein] + hydrogencarbonate + ATP = N(6)-carboxybiotinyl-L-lysyl-[protein] + ADP + phosphate + H(+) [RHEA:13501]
  hydrogencarbonate + acetyl-CoA + ATP = malonyl-CoA + ADP + phosphate + H(+) [RHEA:11308]

Not placed at a step:
Member: methylcrotonoyl-CoA carboxylase (EC 6.4.1.4). Genes: BP5553_00809 (A0A370TZ84)
  3-methylbut-2-enoyl-CoA + hydrogencarbonate + ATP = 3-methyl-(2E)-glutaconyl-CoA + ADP + phosphate + H(+) [RHEA:13589]
